EMBL GEMs Rhodonellum psychrophilum GCM71 DSM 17998: Reactions with no subsystem
Organism: Rhodonellum psychrophilum GCM71 DSM 17998
19 reactions and 15 genes.

1. L-alanine dehydrogenase, EC 1.4.1.1
   H+ + NADH + Ammonium + Pyruvate => L-Alanine + H2O + NAD+  (cytosol)
   Genes: WP_019597971.1

2. Biomass reaction
   0.000215957 10-Formyltetrahydrofolate + 0.497466 L-Alanine + 0.000215957 S-Adenosyl-L-methionine + 0.286451 L-Arginine + 0.233442 L-Asparagine + 0.233442 L-Aspartate + 52.4155 ATP + 0.00504062 Calcium + 0.00504062 Chloride + 0.000557809 CoA + 9.68419e-05 Co2+ + 0.129292 CTP + 0.000686609 Cu2+ + 0.0886878 L-Cysteine + 0.0253397 DATP + 0.0261638 DCTP + 0.0261638 DGTP + 0.0253397 DTTP + 0.000215957 FAD + 0.00650293 Fe2+ + 0.00756142 Fe3+ + 0.254849 L-Glutamine + 0.254849 L-Glutamate + 0.59329 Glycine + 0.208303 GTP + 47.0666 H2O + 0.0917461 L-Histidine + 0.281354 L-Isoleucine + 0.189029 Potassium + 0.436303 L-Leucine + 0.332324 L-Lysine + 0.148832 L-Methionine + 0.00840103 Magnesium + 0.000215957 5,10-Methylenetetrahydrofolate + 0.000669178 Mn2+ + 9.68419e-05 Menaquinol 8 + 0.00177318 NAD+ + 0.000432883 NADP+ + 0.179414 L-Phenylalanine + 0.214074 L-Proline + 0.000215957 Pyridoxal 5'-phosphate + 0.000215957 Riboflavin + 0.208977 L-Serine + 0.004201 Sulfate + 0.000215957 5,6,7,8-Tetrahydrofolate + 0.000215957 Thiamine diphosphate + 0.245675 L-Threonine + 0.0550478 L-Tryptophan + 0.133541 L-Tyrosine + 0.0968419 Undecaprenyl-diphospho-N-acetylmuramoyl-(N-acetylglucosamine)-L-ala-D-glu-meso-2,6-diaminopimeloyl-D-ala-D-ala + 0.139553 UTP + 0.409798 L-Valine + 0.000330231 Zinc => 52.2462 ADP + 52.2462 H+ + 52.242 Phosphate + 0.749462 Diphosphate  (cytosol)

3. Alcohol dehydrogenase (propanol), EC 1.1.1.202
   NAD+ + 1-Propanol <=> H+ + NADH + Propanal  (cytosol)

4. 4 carboxymuconolactone decarboxylase, EC 4.1.1.44
   4-Carboxymuconolactone => CO2 + H+ + 5-Oxo-4,5-dihydrofuran-2-acetate  (cytosol)
   Genes: WP_019595944.1

5. CYSS2, EC 2.5.1.47
   O-Acetyl-L-serine + Thiosulfate => Acetate + S-Sulfo-L-cysteine  (cytosol)
   Genes: WP_019597584.1

6. Cysteine transaminase irreversible, EC 2.6.1.3
   L-Glutamate + Mercaptopyruvate => 2-Oxoglutarate + L-Cysteine  (cytosol)

7. Cystathionine b synthase
   L-Homocysteine + L-Serine => H2O + L Cystathionine  (cytosol)

8. Cystathionine g lyase
   H2O + L Cystathionine => 2-Oxobutanoate + L-Cysteine + Ammonium  (cytosol)
   Genes: WP_019597323.1

9. 3 hydroxyacyl CoA dehydratase  3 hydroxydodecanoyl CoA
   (S)-3-Hydroxydodecanoyl-CoA <=> H2O + Trans Dodec 2 enoyl CoA  (cytosol)

10. NAD(P)H-flavin oxidoreductase, EC 1.5.1.39
   Reduced FMN + NADP+ => FMN + H+ + NADPH  (cytosol)
   Genes: WP_019597650.1

11. Glutathione peroxidase
   Oxidized glutathione + 2 H2O <=> 2 Reduced glutathione + Hydrogen peroxide  (extracellular space)
   Genes: WP_019596965.1

12. 3 hydroxyacyl CoA dehydrogenase  acetoacetyl CoA
   Acetoacetyl-CoA + H+ + NADH <=> NAD+ + S 3 Hydroxybutyryl CoA  (cytosol)
   Genes: WP_019595932.1 or WP_019600273.1

13. 3 hydroxyacyl CoA dehydratase  3 hydroxybutanoyl CoA
   S 3 Hydroxybutyryl CoA <=> Crotonoyl-CoA + H2O  (cytosol)

14. IMP cyclohydrolase, EC 3.5.4.10
   5-Formamido-1-(5-phospho-D-ribosyl)imidazole-4-carboxamide => H2O + IMP  (cytosol)
   Genes: WP_019597515.1

15. Nicotinate phosphoribosyltransferase
   Nicotinate D-ribonucleotide + Diphosphate <=> H+ + Nicotinate + 5-Phospho-alpha-D-ribose 1-diphosphate  (cytosol)
   Genes: WP_019598460.1

16. Phosphoglycerate kinase
   3-Phospho-D-glyceroyl phosphate + ADP <=> 3-Phospho-D-glycerate + ATP  (cytosol)
   Genes: WP_019597377.1

17. Phosphoglycerate mutase, EC 5.4.2.12
   3-Phospho-D-glycerate <=> D-Glycerate 2-phosphate  (cytosol)
   Genes: WP_019595818.1 or WP_019597275.1

18. PPGKr, EC 3.1.3.9
   D-Glucose 6-phosphate + H2O => D-Glucose + Phosphate  (cytosol)
   Genes: WP_019598203.1

19. Xylose isomerase, EC 5.3.1.5
   D-Fructose => D-Glucose  (cytosol)
   Genes: WP_019598349.1

Genes: WP_019597971.1, WP_019595944.1, WP_019597584.1, WP_019597323.1, WP_019597650.1, WP_019596965.1, WP_019595932.1, WP_019600273.1, WP_019597515.1, WP_019598460.1, WP_019597377.1, WP_019595818.1, WP_019597275.1, WP_019598203.1, WP_019598349.1